Organism: Uria aalge. Proteins placed by automatic annotation (unreviewed entries).

Member: long-chain-acyl-CoA dehydrogenase (EC 1.3.8.8). Genes: Acadl (URIAAL_R01316, A0A7L3TQE0)
  hexanoyl-CoA + oxidized [electron-transfer flavoprotein] + H(+) = (2E)-hexenoyl-CoA + reduced [electron-transfer flavoprotein] [RHEA:43464]
  oxidized [electron-transfer flavoprotein] + hexadecanoyl-CoA + H(+) = (2E)-hexadecenoyl-CoA + reduced [electron-transfer flavoprotein] [RHEA:43448]
  tetradecanoyl-CoA + oxidized [electron-transfer flavoprotein] + H(+) = (2E)-tetradecenoyl-CoA + reduced [electron-transfer flavoprotein] [RHEA:47316]
  dodecanoyl-CoA + oxidized [electron-transfer flavoprotein] + H(+) = (2E)-dodecenoyl-CoA + reduced [electron-transfer flavoprotein] [RHEA:47296]
  decanoyl-CoA + oxidized [electron-transfer flavoprotein] + H(+) = (2E)-decenoyl-CoA + reduced [electron-transfer flavoprotein] [RHEA:48176]
  octanoyl-CoA + oxidized [electron-transfer flavoprotein] + H(+) = (2E)-octenoyl-CoA + reduced [electron-transfer flavoprotein] [RHEA:48180]
  a long-chain 2,3-saturated fatty acyl-CoA + oxidized [electron-transfer flavoprotein] + H(+) = a long-chain (2E)-enoyl-CoA + reduced [electron-transfer flavoprotein] [RHEA:17721]
  octadecanoyl-CoA + oxidized [electron-transfer flavoprotein] + H(+) = (2E)-octadecenoyl-CoA + reduced [electron-transfer flavoprotein] [RHEA:47240]
  oxidized [electron-transfer flavoprotein] + (9Z)-octadecenoyl-CoA + H(+) = (2E,9Z)-octadecadienoyl-CoA + reduced [electron-transfer flavoprotein] [RHEA:47300]
  eicosanoyl-CoA + oxidized [electron-transfer flavoprotein] + H(+) = (2E)-eicosenoyl-CoA + reduced [electron-transfer flavoprotein] [RHEA:47236]
  docosanoyl-CoA + oxidized [electron-transfer flavoprotein] + H(+) = (2E)-docosenoyl-CoA + reduced [electron-transfer flavoprotein] [RHEA:47228]
  (5Z)-tetradecenoyl-CoA + oxidized [electron-transfer flavoprotein] + H(+) = (2E,5Z)-tetradecadienoyl-CoA + reduced [electron-transfer flavoprotein] [RHEA:47448]
  tetracosanoyl-CoA + oxidized [electron-transfer flavoprotein] + H(+) = (2E)-tetracosenoyl-CoA + reduced [electron-transfer flavoprotein] [RHEA:47232]

Pathway: mitochondrial fatty acid beta-oxidation (lipid metabolism) in Uria aalge.
